# D-Amino acid metabolism - Ciona intestinalis (yellow sea squirt)
KEGG pathway cin00470
Organism: Ciona intestinalis (yellow sea squirt) (Eukaryotes > Animals > other Chordates > Tunicates)
Genes are placed on KEGG's reference pathway by orthology. The organism may not use every step.
Class: Metabolism > Metabolism of other amino acids

Reactions:
- D-Aspartate => Oxaloacetate. D-Aspartate + H2O + Oxygen <=> Oxaloacetate + Ammonia + Hydrogen peroxide (R00359, EC 1.4.3.1). Catalysed by D-aspartate oxidase: 100176921, 100185061, 113473998.
- D-Glutamine => D-Glutamate. D-Glutamine + H2O <=> D-Glutamate + Ammonia (R01579, EC 3.5.1.2). Catalysed by glutaminase: 100182760, 100184630.
- D-Glutamate => 5-Oxo-D-proline. D-Glutamate <=> 5-Oxo-D-proline + H2O (R01583, EC 4.2.1.48). Catalysed by D-glutamate cyclase: 100180171, 100182513.
- L-Serine <=> D-Serine (R00589, EC 5.1.1.18). Catalysed by serine racemase: 100178889.
- D-Serine <=> Pyruvate. D-Serine <=> Pyruvate + Ammonia (R00221, EC 4.3.1.18). Catalysed by D-serine ammonia-lyase: 100181879.
- D-Cysteine => Pyruvate. D-Cysteine + H2O <=> Hydrogen sulfide + Ammonia + Pyruvate (R01874, EC 4.4.1.15). Catalysed by D-cysteine desulfhydrase: 100175554.
